Clusters of the STRING functional association network
Organism: Kitasatospora griseola

Mixed, incl. Uracil catabolic process, and Protein of unknown function DUF1275: KIQ64804.1 (Hypothetical protein); KIQ64805.1 (Integrase); KIQ64806.1 (DoxX protein); KIQ64807.1 (Chloroperoxidase); KIQ64810.1 (Amidohydrolase); KIQ64811.1 (Membrane protein)
Sterol-sensing domain, and Cytochrome c oxidase caa3 assembly factor (Caa3_CtaG): KIQ66484.1 (Membrane protein); KIQ66806.1 (Hypothetical protein); KIQ66807.1 (ABC transporter); KIQ66808.1 (Hypothetical protein); KIQ61680.1 (Cold-shock protein); KIQ61681.1 (Membrane protein); KIQ61692.1 (Membrane protein)
Mixed, incl. Amide transport, and Peptide transmembrane transporter activity: KIQ67213.1 (Hypothetical protein); KIQ67214.1 (Hypothetical protein); KIQ66741.1 (DSBA oxidoreductase); KIQ65947.1 (ABC transporter substrate-binding protein); KIQ64823.1 (Peptide ABC transporter permease); KIQ65948.1 (Peptide ABC transporter permease); KIQ64824.1 (ABC transporter ATP-binding protein); KIQ64841.1 (Hypothetical protein); KIQ64842.1 (Hypothetical protein); KIQ65277.1 (Hypothetical protein); KIQ65325.1 (ABC transporter substrate-binding protein); KIQ65326.1 (Peptide ABC transporter permease); KIQ65327.1 (ABC transporter permease); KIQ65328.1 (Peptide ABC transporter ATPase); KIQ65329.1 (Peptide ABC transporter ATP-binding protein); KIQ61840.1 (Hypothetical protein); KIQ61841.1 (Hypothetical protein); KIQ63911.1 (Hypothetical protein); KIQ61954.1 (Cobalt ABC transporter permease); KIQ61955.1 (Cobalt ABC transporter ATP-binding protein); KIQ61956.1 (ABC transporter permease); KIQ62126.1 (Biotin biosynthesis protein BioY); KIQ63484.1 (Transglycosylase domain-containing protein); KIQ63518.1 (Peptide ABC transporter substrate-binding protein); KIQ63519.1 (ABC transporter permease); KIQ63520.1 (Peptide ABC transporter permease); KIQ63521.1 (Methionine ABC transporter ATP-binding protein); KIQ63522.1 (Peptide ABC transporter ATP-binding protein); KIQ63523.1 (Peptide ABC transporter substrate-binding protein); KIQ63524.1 (ABC transporter permease); KIQ63525.1 (Peptide ABC transporter permease); KIQ63526.1 (Methionine ABC transporter ATP-binding protein); KIQ63527.1 (Peptide ABC transporter ATP-binding protein); KIQ63528.1 (Peptide ABC transporter ATPase); KIQ63529.1 (Peptide ABC transporter ATPase); KIQ63530.1 (ABC transporter permease); KIQ63531.1 (Hypothetical protein); KIQ63532.1 (ABC transporter permease); KIQ64194.1 (Hypothetical protein); KIQ63725.1 (Peptide ABC transporter permease); KIQ63726.1 (Peptide ABC transporter substrate-binding protein); KIQ63727.1 (ABC transporter permease); KIQ63728.1 (Peptide ABC transporter ATPase); KIQ63729.1 (Peptide ABC transporter ATPase)
Peptide transport, and Solute-binding protein family 5: KIQ65947.1 (ABC transporter substrate-binding protein); KIQ64823.1 (Peptide ABC transporter permease); KIQ65948.1 (Peptide ABC transporter permease); KIQ64824.1 (ABC transporter ATP-binding protein); KIQ64841.1 (Hypothetical protein); KIQ64842.1 (Hypothetical protein); KIQ65277.1 (Hypothetical protein); KIQ65325.1 (ABC transporter substrate-binding protein); KIQ65326.1 (Peptide ABC transporter permease); KIQ65327.1 (ABC transporter permease); KIQ65328.1 (Peptide ABC transporter ATPase); KIQ65329.1 (Peptide ABC transporter ATP-binding protein); KIQ63518.1 (Peptide ABC transporter substrate-binding protein); KIQ63519.1 (ABC transporter permease); KIQ63520.1 (Peptide ABC transporter permease); KIQ63521.1 (Methionine ABC transporter ATP-binding protein); KIQ63522.1 (Peptide ABC transporter ATP-binding protein); KIQ63523.1 (Peptide ABC transporter substrate-binding protein); KIQ63524.1 (ABC transporter permease); KIQ63525.1 (Peptide ABC transporter permease); KIQ63526.1 (Methionine ABC transporter ATP-binding protein); KIQ63527.1 (Peptide ABC transporter ATP-binding protein); KIQ63528.1 (Peptide ABC transporter ATPase); KIQ63529.1 (Peptide ABC transporter ATPase); KIQ63530.1 (ABC transporter permease); KIQ63531.1 (Hypothetical protein); KIQ63532.1 (ABC transporter permease); KIQ64194.1 (Hypothetical protein); KIQ63725.1 (Peptide ABC transporter permease); KIQ63726.1 (Peptide ABC transporter substrate-binding protein); KIQ63727.1 (ABC transporter permease); KIQ63728.1 (Peptide ABC transporter ATPase); KIQ63729.1 (Peptide ABC transporter ATPase)
Peptide transport, and Solute-binding protein family 5: KIQ65947.1 (ABC transporter substrate-binding protein); KIQ64823.1 (Peptide ABC transporter permease); KIQ65948.1 (Peptide ABC transporter permease); KIQ64824.1 (ABC transporter ATP-binding protein); KIQ64841.1 (Hypothetical protein); KIQ64842.1 (Hypothetical protein); KIQ65277.1 (Hypothetical protein); KIQ65325.1 (ABC transporter substrate-binding protein); KIQ65326.1 (Peptide ABC transporter permease); KIQ65327.1 (ABC transporter permease); KIQ65328.1 (Peptide ABC transporter ATPase); KIQ65329.1 (Peptide ABC transporter ATP-binding protein); KIQ63518.1 (Peptide ABC transporter substrate-binding protein); KIQ63519.1 (ABC transporter permease); KIQ63520.1 (Peptide ABC transporter permease); KIQ63521.1 (Methionine ABC transporter ATP-binding protein); KIQ63522.1 (Peptide ABC transporter ATP-binding protein); KIQ63523.1 (Peptide ABC transporter substrate-binding protein); KIQ63524.1 (ABC transporter permease); KIQ63525.1 (Peptide ABC transporter permease); KIQ63526.1 (Methionine ABC transporter ATP-binding protein); KIQ63527.1 (Peptide ABC transporter ATP-binding protein); KIQ63528.1 (Peptide ABC transporter ATPase); KIQ63529.1 (Peptide ABC transporter ATPase); KIQ63530.1 (ABC transporter permease); KIQ63531.1 (Hypothetical protein); KIQ63532.1 (ABC transporter permease); KIQ64194.1 (Hypothetical protein)
Peptide transport, and Solute-binding protein family 5: KIQ65947.1 (ABC transporter substrate-binding protein); KIQ64823.1 (Peptide ABC transporter permease); KIQ65948.1 (Peptide ABC transporter permease); KIQ64824.1 (ABC transporter ATP-binding protein); KIQ64841.1 (Hypothetical protein); KIQ64842.1 (Hypothetical protein); KIQ65277.1 (Hypothetical protein); KIQ63518.1 (Peptide ABC transporter substrate-binding protein); KIQ63519.1 (ABC transporter permease); KIQ63520.1 (Peptide ABC transporter permease); KIQ63521.1 (Methionine ABC transporter ATP-binding protein); KIQ63522.1 (Peptide ABC transporter ATP-binding protein); KIQ63523.1 (Peptide ABC transporter substrate-binding protein); KIQ63524.1 (ABC transporter permease); KIQ63525.1 (Peptide ABC transporter permease); KIQ63526.1 (Methionine ABC transporter ATP-binding protein); KIQ63527.1 (Peptide ABC transporter ATP-binding protein); KIQ63528.1 (Peptide ABC transporter ATPase); KIQ63529.1 (Peptide ABC transporter ATPase); KIQ63530.1 (ABC transporter permease); KIQ63531.1 (Hypothetical protein); KIQ63532.1 (ABC transporter permease); KIQ64194.1 (Hypothetical protein)
Solute-binding protein family 5, and Oligopeptide/dipeptide ABC transporter, C-terminal: KIQ65947.1 (ABC transporter substrate-binding protein); KIQ64823.1 (Peptide ABC transporter permease); KIQ65948.1 (Peptide ABC transporter permease); KIQ64824.1 (ABC transporter ATP-binding protein); KIQ64841.1 (Hypothetical protein); KIQ64842.1 (Hypothetical protein); KIQ65277.1 (Hypothetical protein); KIQ63518.1 (Peptide ABC transporter substrate-binding protein); KIQ63519.1 (ABC transporter permease); KIQ63520.1 (Peptide ABC transporter permease); KIQ63521.1 (Methionine ABC transporter ATP-binding protein); KIQ63522.1 (Peptide ABC transporter ATP-binding protein); KIQ63523.1 (Peptide ABC transporter substrate-binding protein); KIQ63524.1 (ABC transporter permease); KIQ63525.1 (Peptide ABC transporter permease); KIQ63526.1 (Methionine ABC transporter ATP-binding protein); KIQ63527.1 (Peptide ABC transporter ATP-binding protein); KIQ64194.1 (Hypothetical protein)
Oligopeptide/dipeptide ABC transporter, C-terminal, and ABC transporter type 1, GsiC-like, N-terminal domain: KIQ63518.1 (Peptide ABC transporter substrate-binding protein); KIQ63519.1 (ABC transporter permease); KIQ63520.1 (Peptide ABC transporter permease); KIQ63521.1 (Methionine ABC transporter ATP-binding protein); KIQ63522.1 (Peptide ABC transporter ATP-binding protein); KIQ63523.1 (Peptide ABC transporter substrate-binding protein); KIQ63524.1 (ABC transporter permease); KIQ63525.1 (Peptide ABC transporter permease); KIQ63526.1 (Methionine ABC transporter ATP-binding protein); KIQ63527.1 (Peptide ABC transporter ATP-binding protein)
Oligopeptide/dipeptide ABC transporter, C-terminal, and ABC transporter type 1, GsiC-like, N-terminal domain: KIQ63518.1 (Peptide ABC transporter substrate-binding protein); KIQ63519.1 (ABC transporter permease); KIQ63520.1 (Peptide ABC transporter permease); KIQ63521.1 (Methionine ABC transporter ATP-binding protein); KIQ63522.1 (Peptide ABC transporter ATP-binding protein)
Oligopeptide/dipeptide ABC transporter, C-terminal, and ABC transporter type 1, GsiC-like, N-terminal domain: KIQ63523.1 (Peptide ABC transporter substrate-binding protein); KIQ63524.1 (ABC transporter permease); KIQ63525.1 (Peptide ABC transporter permease); KIQ63526.1 (Methionine ABC transporter ATP-binding protein); KIQ63527.1 (Peptide ABC transporter ATP-binding protein)
Mixed, incl. Solute-binding protein family 5, and ABC transporter type 1, GsiC-like, N-terminal domain: KIQ65947.1 (ABC transporter substrate-binding protein); KIQ64823.1 (Peptide ABC transporter permease); KIQ65948.1 (Peptide ABC transporter permease); KIQ64824.1 (ABC transporter ATP-binding protein); KIQ64841.1 (Hypothetical protein); KIQ64842.1 (Hypothetical protein); KIQ65277.1 (Hypothetical protein)
Oligopeptide/dipeptide ABC transporter, C-terminal, and ABC transporter type 1, GsiC-like, N-terminal domain: KIQ63528.1 (Peptide ABC transporter ATPase); KIQ63529.1 (Peptide ABC transporter ATPase); KIQ63530.1 (ABC transporter permease); KIQ63531.1 (Hypothetical protein); KIQ63532.1 (ABC transporter permease)
Oligopeptide/dipeptide ABC transporter, C-terminal, and ABC transporter type 1, GsiC-like, N-terminal domain: KIQ65325.1 (ABC transporter substrate-binding protein); KIQ65326.1 (Peptide ABC transporter permease); KIQ65327.1 (ABC transporter permease); KIQ65328.1 (Peptide ABC transporter ATPase); KIQ65329.1 (Peptide ABC transporter ATP-binding protein)
Oligopeptide/dipeptide ABC transporter, C-terminal, and ABC transporter type 1, GsiC-like, N-terminal domain: KIQ63725.1 (Peptide ABC transporter permease); KIQ63726.1 (Peptide ABC transporter substrate-binding protein); KIQ63727.1 (ABC transporter permease); KIQ63728.1 (Peptide ABC transporter ATPase); KIQ63729.1 (Peptide ABC transporter ATPase)
Mixed, incl. Monocarboxylic acid transport, and Twin-arginine translocation pathway, signal sequence: KIQ63911.1 (Hypothetical protein); KIQ61954.1 (Cobalt ABC transporter permease); KIQ61955.1 (Cobalt ABC transporter ATP-binding protein); KIQ61956.1 (ABC transporter permease); KIQ62126.1 (Biotin biosynthesis protein BioY)
Amino acid transport, and Solute-binding protein family 3/N-terminal domain of MltF: KIQ64331.1 (Amino acid ABC transporter permease); KIQ64332.1 (Amino acid ABC transporter permease); KIQ64333.1 (ABC transporter substrate-binding protein); KIQ64334.1 (Glutamate ABC transporter ATP-binding protein); KIQ65386.1 (Amino acid ABC transporter substrate-binding protein); KIQ61532.1 (Amino acid ABC transporter permease); KIQ61533.1 (Amino acid ABC transporter permease); KIQ61534.1 (ABC transporter substrate-binding protein); KIQ63826.1 (Glutamate ABC transporter ATP-binding protein); KIQ61703.1 (Branched-chain amino acid ABC transporter substrate-binding protein); KIQ61704.1 (ABC transporter permease); KIQ61705.1 (Branched-chain amino acid ABC transporter permease); KIQ61706.1 (Amino acid ABC transporter ATPase); KIQ61707.1 (Transcriptional regulator); KIQ61812.1 (Hypothetical protein); KIQ61895.1 (Hypothetical protein); KIQ62207.1 (ABC transporter permease); KIQ63961.1 (Branched-chain amino acid ABC transporter substrate-binding protein); KIQ62208.1 (Amino acid ABC transporter substrate-binding protein); KIQ62765.1 (Branched-chain amino acid ABC transporter substrate-binding protein); KIQ64154.1 (Hypothetical protein); KIQ64215.1 (Arginine ABC transporter ATP-binding protein); KIQ63618.1 (ABC transporter permease); KIQ64216.1 (ABC transporter substrate-binding protein); KIQ63619.1 (Hypothetical protein); KIQ63632.1 (ABC transporter permease); KIQ64221.1 (ABC transporter substrate-binding protein); KIQ63635.1 (Amino acid ABC transporter permease); KIQ63636.1 (Arginine ABC transporter ATP-binding protein); KIQ63637.1 (ABC transporter substrate-binding protein)
Amino acid ABC transporter, permease protein, 3-TM domain, and Solute-binding protein family 3/N-terminal domain of MltF: KIQ64331.1 (Amino acid ABC transporter permease); KIQ64332.1 (Amino acid ABC transporter permease); KIQ64333.1 (ABC transporter substrate-binding protein); KIQ64334.1 (Glutamate ABC transporter ATP-binding protein); KIQ61532.1 (Amino acid ABC transporter permease); KIQ61533.1 (Amino acid ABC transporter permease); KIQ61534.1 (ABC transporter substrate-binding protein); KIQ63826.1 (Glutamate ABC transporter ATP-binding protein); KIQ61812.1 (Hypothetical protein); KIQ64215.1 (Arginine ABC transporter ATP-binding protein); KIQ63618.1 (ABC transporter permease); KIQ64216.1 (ABC transporter substrate-binding protein); KIQ63619.1 (Hypothetical protein); KIQ63632.1 (ABC transporter permease); KIQ64221.1 (ABC transporter substrate-binding protein); KIQ63635.1 (Amino acid ABC transporter permease); KIQ63636.1 (Arginine ABC transporter ATP-binding protein); KIQ63637.1 (ABC transporter substrate-binding protein)
Amino acid ABC transporter, permease protein, 3-TM domain, and Solute-binding protein family 3/N-terminal domain of MltF: KIQ64331.1 (Amino acid ABC transporter permease); KIQ64332.1 (Amino acid ABC transporter permease); KIQ64333.1 (ABC transporter substrate-binding protein); KIQ64334.1 (Glutamate ABC transporter ATP-binding protein); KIQ61532.1 (Amino acid ABC transporter permease); KIQ61533.1 (Amino acid ABC transporter permease); KIQ61534.1 (ABC transporter substrate-binding protein); KIQ63826.1 (Glutamate ABC transporter ATP-binding protein); KIQ61812.1 (Hypothetical protein); KIQ64215.1 (Arginine ABC transporter ATP-binding protein); KIQ63618.1 (ABC transporter permease); KIQ64216.1 (ABC transporter substrate-binding protein); KIQ63619.1 (Hypothetical protein)
Ligand-gated channel activity, and Amino acid ABC transporter, permease protein, 3-TM domain: KIQ64331.1 (Amino acid ABC transporter permease); KIQ64332.1 (Amino acid ABC transporter permease); KIQ64333.1 (ABC transporter substrate-binding protein); KIQ64334.1 (Glutamate ABC transporter ATP-binding protein); KIQ61812.1 (Hypothetical protein)
Ligand-gated channel activity, and Amino acid ABC transporter, permease protein, 3-TM domain: KIQ63632.1 (ABC transporter permease); KIQ64221.1 (ABC transporter substrate-binding protein); KIQ63635.1 (Amino acid ABC transporter permease); KIQ63636.1 (Arginine ABC transporter ATP-binding protein); KIQ63637.1 (ABC transporter substrate-binding protein)
Leucine-binding protein domain, and Branched-chain amino acid transport: KIQ65386.1 (Amino acid ABC transporter substrate-binding protein); KIQ61703.1 (Branched-chain amino acid ABC transporter substrate-binding protein); KIQ61704.1 (ABC transporter permease); KIQ61705.1 (Branched-chain amino acid ABC transporter permease); KIQ61706.1 (Amino acid ABC transporter ATPase); KIQ61707.1 (Transcriptional regulator); KIQ62207.1 (ABC transporter permease); KIQ63961.1 (Branched-chain amino acid ABC transporter substrate-binding protein); KIQ62208.1 (Amino acid ABC transporter substrate-binding protein); KIQ62765.1 (Branched-chain amino acid ABC transporter substrate-binding protein); KIQ64154.1 (Hypothetical protein)
Branched-chain amino acid transport, and Leucine-binding protein domain: KIQ61703.1 (Branched-chain amino acid ABC transporter substrate-binding protein); KIQ61704.1 (ABC transporter permease); KIQ61705.1 (Branched-chain amino acid ABC transporter permease); KIQ61706.1 (Amino acid ABC transporter ATPase); KIQ62765.1 (Branched-chain amino acid ABC transporter substrate-binding protein)
Mixed, incl. ABC transporter, lipoprotein release, LolD-like, and ABC3 transporter permease protein domain: KIQ66406.1 (Hypothetical protein); KIQ66410.1 (Hypothetical protein); KIQ66803.1 (ABC transporter ATP-binding protein); KIQ66804.1 (ABC transporter permease); KIQ67355.1 (Metal ABC transporter substrate-binding protein); KIQ66978.1 (ABC transporter permease); metN (Methionine ABC transporter ATP-binding protein); KIQ67115.1 (Hypothetical protein); KIQ67116.1 (Hypothetical protein); KIQ67117.1 (ABC transporter); KIQ67161.1 (ABC transporter substrate-binding protein); KIQ67162.1 (Peptide ABC transporter ATP-binding protein); KIQ67163.1 (Hypothetical protein); KIQ67164.1 (LuxR family transcriptional regulator); KIQ67165.1 (Hypothetical protein); KIQ67397.1 (Phenazine biosynthesis protein PhzF); KIQ64391.1 (Hypothetical protein); KIQ64392.1 (Hypothetical protein); KIQ65161.1 (Hypothetical protein); KIQ65162.1 (PadR family transcriptional regulator); KIQ65163.1 (Macrolide ABC transporter ATP-binding protein); KIQ65164.1 (Hypothetical protein); KIQ65311.1 (ABC transporter ATP-binding protein); KIQ65312.1 (Peptide ABC transporter permease); KIQ65701.1 (ABC transporter permease); KIQ66120.1 (ABC transporter ATP-binding protein); KIQ65782.1 (ABC transporter); KIQ65783.1 (Hypothetical protein); KIQ62149.1 (ABC transporter); KIQ63949.1 (ABC transporter); KIQ62327.1 (Membrane protein); KIQ63983.1 (Peptide ABC transporter ATP-binding protein); KIQ63066.1 (ABC transporter); KIQ64105.1 (Macrolide ABC transporter permease); KIQ64144.1 (Hypothetical protein); KIQ63257.1 (Macrolide ABC transporter ATP-binding protein); KIQ63258.1 (Hypothetical protein); KIQ63259.1 (Transcriptional regulator); KIQ63260.1 (Hypothetical protein); KIQ63261.1 (Copper homeostasis protein CutC); KIQ64176.1 (Hypothetical protein); KIQ63425.1 (Hypothetical protein); KIQ64203.1 (Hypothetical protein); KIQ63572.1 (PadR family transcriptional regulator); KIQ63573.1 (Macrolide ABC transporter ATP-binding protein); KIQ63574.1 (Hypothetical protein); KIQ63575.1 (Peptidase M20)
ABC transporter, lipoprotein release, LolD-like, and ABC3 transporter permease protein domain: KIQ66803.1 (ABC transporter ATP-binding protein); KIQ66804.1 (ABC transporter permease); KIQ67355.1 (Metal ABC transporter substrate-binding protein); KIQ66978.1 (ABC transporter permease); metN (Methionine ABC transporter ATP-binding protein); KIQ67115.1 (Hypothetical protein); KIQ67116.1 (Hypothetical protein); KIQ67117.1 (ABC transporter); KIQ67161.1 (ABC transporter substrate-binding protein); KIQ67162.1 (Peptide ABC transporter ATP-binding protein); KIQ67163.1 (Hypothetical protein); KIQ67164.1 (LuxR family transcriptional regulator); KIQ67165.1 (Hypothetical protein); KIQ67397.1 (Phenazine biosynthesis protein PhzF); KIQ64391.1 (Hypothetical protein); KIQ64392.1 (Hypothetical protein); KIQ65161.1 (Hypothetical protein); KIQ65162.1 (PadR family transcriptional regulator); KIQ65163.1 (Macrolide ABC transporter ATP-binding protein); KIQ65164.1 (Hypothetical protein); KIQ65311.1 (ABC transporter ATP-binding protein); KIQ65312.1 (Peptide ABC transporter permease); KIQ65701.1 (ABC transporter permease); KIQ66120.1 (ABC transporter ATP-binding protein); KIQ65782.1 (ABC transporter); KIQ65783.1 (Hypothetical protein); KIQ62149.1 (ABC transporter); KIQ63949.1 (ABC transporter); KIQ62327.1 (Membrane protein); KIQ63983.1 (Peptide ABC transporter ATP-binding protein); KIQ63066.1 (ABC transporter); KIQ64105.1 (Macrolide ABC transporter permease); KIQ64144.1 (Hypothetical protein); KIQ63257.1 (Macrolide ABC transporter ATP-binding protein); KIQ63258.1 (Hypothetical protein); KIQ63259.1 (Transcriptional regulator); KIQ63260.1 (Hypothetical protein); KIQ63261.1 (Copper homeostasis protein CutC); KIQ64176.1 (Hypothetical protein); KIQ63425.1 (Hypothetical protein)
ABC transporter, lipoprotein release, LolD-like, and ABC3 transporter permease protein domain: KIQ66803.1 (ABC transporter ATP-binding protein); KIQ66804.1 (ABC transporter permease); KIQ67355.1 (Metal ABC transporter substrate-binding protein); KIQ66978.1 (ABC transporter permease); metN (Methionine ABC transporter ATP-binding protein); KIQ67115.1 (Hypothetical protein); KIQ67116.1 (Hypothetical protein); KIQ67117.1 (ABC transporter); KIQ67161.1 (ABC transporter substrate-binding protein); KIQ67162.1 (Peptide ABC transporter ATP-binding protein); KIQ67163.1 (Hypothetical protein); KIQ67164.1 (LuxR family transcriptional regulator); KIQ67165.1 (Hypothetical protein); KIQ67397.1 (Phenazine biosynthesis protein PhzF); KIQ64391.1 (Hypothetical protein); KIQ64392.1 (Hypothetical protein); KIQ65161.1 (Hypothetical protein); KIQ65162.1 (PadR family transcriptional regulator); KIQ65163.1 (Macrolide ABC transporter ATP-binding protein); KIQ65164.1 (Hypothetical protein); KIQ65311.1 (ABC transporter ATP-binding protein); KIQ65312.1 (Peptide ABC transporter permease); KIQ65701.1 (ABC transporter permease); KIQ66120.1 (ABC transporter ATP-binding protein); KIQ65782.1 (ABC transporter); KIQ65783.1 (Hypothetical protein); KIQ62149.1 (ABC transporter); KIQ63949.1 (ABC transporter); KIQ62327.1 (Membrane protein); KIQ63983.1 (Peptide ABC transporter ATP-binding protein); KIQ63066.1 (ABC transporter); KIQ64105.1 (Macrolide ABC transporter permease); KIQ64176.1 (Hypothetical protein); KIQ63425.1 (Hypothetical protein)
ABC transporter, lipoprotein release, LolD-like, and ABC3 transporter permease protein domain: KIQ66803.1 (ABC transporter ATP-binding protein); KIQ66804.1 (ABC transporter permease); KIQ67115.1 (Hypothetical protein); KIQ67116.1 (Hypothetical protein); KIQ67117.1 (ABC transporter); KIQ67161.1 (ABC transporter substrate-binding protein); KIQ67162.1 (Peptide ABC transporter ATP-binding protein); KIQ67163.1 (Hypothetical protein); KIQ67164.1 (LuxR family transcriptional regulator); KIQ67165.1 (Hypothetical protein); KIQ67397.1 (Phenazine biosynthesis protein PhzF); KIQ64391.1 (Hypothetical protein); KIQ64392.1 (Hypothetical protein); KIQ65311.1 (ABC transporter ATP-binding protein); KIQ65312.1 (Peptide ABC transporter permease); KIQ65701.1 (ABC transporter permease); KIQ66120.1 (ABC transporter ATP-binding protein); KIQ65782.1 (ABC transporter); KIQ65783.1 (Hypothetical protein); KIQ62149.1 (ABC transporter); KIQ63949.1 (ABC transporter); KIQ62327.1 (Membrane protein); KIQ63983.1 (Peptide ABC transporter ATP-binding protein); KIQ63066.1 (ABC transporter); KIQ64105.1 (Macrolide ABC transporter permease); KIQ64176.1 (Hypothetical protein); KIQ63425.1 (Hypothetical protein)
ABC transporter, lipoprotein release, LolD-like, and ABC3 transporter permease protein domain: KIQ66803.1 (ABC transporter ATP-binding protein); KIQ66804.1 (ABC transporter permease); KIQ67115.1 (Hypothetical protein); KIQ67116.1 (Hypothetical protein); KIQ67117.1 (ABC transporter); KIQ64391.1 (Hypothetical protein); KIQ64392.1 (Hypothetical protein); KIQ65311.1 (ABC transporter ATP-binding protein); KIQ65312.1 (Peptide ABC transporter permease); KIQ65701.1 (ABC transporter permease); KIQ66120.1 (ABC transporter ATP-binding protein); KIQ65782.1 (ABC transporter); KIQ65783.1 (Hypothetical protein); KIQ62149.1 (ABC transporter); KIQ63949.1 (ABC transporter); KIQ62327.1 (Membrane protein); KIQ63983.1 (Peptide ABC transporter ATP-binding protein); KIQ63066.1 (ABC transporter); KIQ64105.1 (Macrolide ABC transporter permease); KIQ64176.1 (Hypothetical protein); KIQ63425.1 (Hypothetical protein)
ABC3 transporter permease protein domain, and ABC transporter, lipoprotein release, LolD-like: KIQ66803.1 (ABC transporter ATP-binding protein); KIQ66804.1 (ABC transporter permease); KIQ65311.1 (ABC transporter ATP-binding protein); KIQ65312.1 (Peptide ABC transporter permease); KIQ65701.1 (ABC transporter permease); KIQ66120.1 (ABC transporter ATP-binding protein); KIQ65782.1 (ABC transporter); KIQ65783.1 (Hypothetical protein); KIQ62327.1 (Membrane protein); KIQ63983.1 (Peptide ABC transporter ATP-binding protein); KIQ63066.1 (ABC transporter); KIQ64105.1 (Macrolide ABC transporter permease)
